# Biosynthesis of various plant secondary metabolites - Campylobacter vicugnae
KEGG pathway camz00999
Organism: Campylobacter vicugnae (Prokaryotes > Bacteria > Campylobacterota > Campylobacter)
Derived from the reference map by orthology, which does not show that the pathway is active here.
Class: Metabolism > Biosynthesis of other secondary metabolites

## Reactions
* L-Methionine => S-Adenosyl-L-methionine. Orthophosphate + Diphosphate + S-Adenosyl-L-methionine <=> ATP + L-Methionine + H2O (R00177, EC 2.5.1.6). Catalysed by S-adenosylmethionine synthetase: metK (CVIC12175_0795).
* 3-Dehydroshikimate => 3,5-Dehydroshikimate. 3-Dehydroshikimate + NADP+ <=> 3,5-Dehydroshikimate + NADPH + H+ (R12885, EC 1.1.1.25). Catalysed by shikimate dehydrogenase: aroE (CVIC12175_0699).
